Pathway: Drug metabolism - other enzymes - Artemia franciscana
KEGG pathway afra00983
Organism: Artemia franciscana (Eukaryotes > Animals > other Arthropods > Crustaceans)
Genes are placed on KEGG's reference pathway by orthology. The organism may not use every step.
Only part of this genome's gene assignments is listed here.
Class: Metabolism > Xenobiotics biodegradation and metabolism

Reactions
- 5'-Deoxy-5-fluorocytidine => Doxifluridine (JP19/INN). 5'-Deoxy-5-fluorocytidine + H2O <=> 5'-Deoxy-5-fluorouridine + Ammonia (R08221, EC 3.5.4.5). Catalysed by cytidine deaminase: 136027170.
- Doxifluridine (JP19/INN) => Fluorouracil (JP19/USP/INN). 5'-Deoxy-5-fluorouridine + Orthophosphate <=> 5-FU + 5-Deoxyribose-1-phosphate (R08222, EC 2.4.2.4). Catalysed by thymidine phosphorylase: 136025277.
- Fluorouracil (JP19/USP/INN) => 5,6-Dihydro-5-fluorouracil. 5-FU + NADPH + H+ <=> 5,6-Dihydro-5-fluorouracil + NADP+ (R08226, EC 1.3.1.2). Catalysed by dihydropyrimidine dehydrogenase (NADP+): su(r) (136031370).
- 5,6-Dihydro-5-fluorouracil => alpha-Fluoro-beta-ureidopropionic acid. 5,6-Dihydro-5-fluorouracil + H2O <=> alpha-Fluoro-beta-ureidopropionic acid (R08227, EC 3.5.2.2). Catalysed by dihydropyrimidinase: CRMP (136034528).
- alpha-Fluoro-beta-ureidopropionic acid => alpha-Fluoro-beta-alanine. alpha-Fluoro-beta-ureidopropionic acid + H2O <=> alpha-Fluoro-beta-alanine + CO2 + Ammonia (R08228, EC 3.5.1.6). Catalysed by beta-ureidopropionase: 136036125.
- Fluorouracil (JP19/USP/INN) <=> 5-Fluorouridine. 5-FU + alpha-D-Ribose 1-phosphate <=> 5-Fluorouridine + Orthophosphate (R08229, EC 2.4.2.3). Catalysed by uridine phosphorylase: 136026363, 136032073.
- 5-Fluorouridine => 5-Fluorouridine monophosphate. 5-Fluorouridine + ATP <=> 5-Fluorouridine monophosphate + ADP (R08232, EC 2.7.1.48). Catalysed by uridine kinase: l(2)k01209 (136032676), Uck (136037057).
- 5-Fluorouridine monophosphate => 5-Fluorouridine diphosphate. ATP + 5-Fluorouridine monophosphate <=> ADP + 5-Fluorouridine diphosphate (R11891, EC 2.7.4.14). Catalysed by UMP-CMP kinase: Dak1 (136031321).
- 5-Fluorouridine diphosphate => 5-Fluorodeoxyuridine diphosphate. 5-Fluorodeoxyuridine diphosphate + Thioredoxin disulfide + H2O <=> 5-Fluorouridine diphosphate + Thioredoxin (R11893, EC 1.17.4.1). Catalysed by ribonucleoside-diphosphate reductase subunit M1: RnrL (136040272); ribonucleoside-diphosphate reductase subunit M2: RnrS (136041800).
- 5-Fluorodeoxyuridine diphosphate => 5-Fluorodeoxyuridine triphosphate. ATP + 5-Fluorodeoxyuridine diphosphate <=> ADP + 5-Fluorodeoxyuridine triphosphate (R11895, EC 2.7.4.6). Catalysed by nucleoside-diphosphate kinase: awd (136030008), 136031847.
- 5-Fluorodeoxyuridine triphosphate => 5-Fluorodeoxyuridine monophosphate. 5-Fluorodeoxyuridine triphosphate + H2O <=> 5-Fluorodeoxyuridine monophosphate + Diphosphate (R11896, EC 3.6.1.23). Catalysed by dUTP diphosphatase: dUTPase (136031775).
- 5-Fluorodeoxyuridine monophosphate => 5-Fluorodeoxyuridine diphosphate. ATP + 5-Fluorodeoxyuridine monophosphate <=> ADP + 5-Fluorodeoxyuridine diphosphate (R11892, EC 2.7.4.14). Catalysed by UMP-CMP kinase: Dak1.
- 5-Fluorouridine diphosphate => 5-Fluorouridine triphosphate. ATP + 5-Fluorouridine diphosphate <=> ADP + 5-Fluorouridine triphosphate (R11894, EC 2.7.4.6). Catalysed by nucleoside-diphosphate kinase: awd, 136031847.
- Fluorouracil (JP19/USP/INN) <=> Floxuridine (USP/INN). 5-FU + 2-Deoxy-D-ribose 1-phosphate <=> 5-Fluorodeoxyuridine + Orthophosphate (R08230, EC 2.4.2.4). Catalysed by thymidine phosphorylase: 136025277.
- Floxuridine (USP/INN) => 5-Fluorodeoxyuridine monophosphate. 5-Fluorodeoxyuridine + ATP <=> 5-Fluorodeoxyuridine monophosphate + ADP (R08233, EC 2.7.1.21). Catalysed by thymidine kinase: 136040373.
- Fluorouracil (JP19/USP/INN) => 5-Fluorouridine monophosphate. 5-FU + 5-Phospho-alpha-D-ribose 1-diphosphate <=> 5-Fluorouridine monophosphate + Diphosphate (R08231, EC 2.4.2.10). Catalysed by uridine monophosphate synthetase: r-l (136040205).
- Mercaptopurine (INN) => 6-Thiourate. 6-Mercaptopurine + 2 H2O + 2 Oxygen <=> 6-Thiourate + 2 Hydrogen peroxide (R08235, EC 1.17.3.2). Catalysed by xanthine dehydrogenase/oxidase: 136028074, ry (136029422).
- Mercaptopurine (INN) => 6-Methylmercaptopurine. 6-Mercaptopurine + S-Adenosyl-L-methionine <=> 6-Methylmercaptopurine + S-Adenosyl-L-homocysteine (R08236, EC 2.1.1.67). Catalysed by thiopurine S-methyltransferase: 136039895, 136039898.
- 6-Methylmercaptopurine => 6-Methylthiopurine 5'-monophosphate ribonucleotide. 6-Methylmercaptopurine + 5-Phospho-alpha-D-ribose 1-diphosphate <=> 6-Methylthiopurine 5'-monophosphate ribonucleotide + Diphosphate (R08238, EC 2.4.2.8). Catalysed by hypoxanthine phosphoribosyltransferase: 136026390.
- Mercaptopurine (INN) => 6-Thioinosine-5'-monophosphate. 6-Mercaptopurine + 5-Phospho-alpha-D-ribose 1-diphosphate <=> 6-Thioinosine-5'-monophosphate + Diphosphate (R08237, EC 2.4.2.8). Catalysed by hypoxanthine phosphoribosyltransferase: 136026390.
- 6-Thioinosine-5'-monophosphate => 6-Methylthiopurine 5'-monophosphate ribonucleotide. 6-Thioinosine-5'-monophosphate + S-Adenosyl-L-methionine <=> 6-Methylthiopurine 5'-monophosphate ribonucleotide + S-Adenosyl-L-homocysteine (R08239, EC 2.1.1.67). Catalysed by thiopurine S-methyltransferase: 136039895, 136039898.
- 6-Thioinosine-5'-monophosphate => 6-Thioxanthine 5'-monophosphate. 6-Thioinosine-5'-monophosphate + NAD+ + H2O <=> 6-Thioxanthine 5'-monophosphate + NADH + H+ (R08240, EC 1.1.1.205). Catalysed by IMP dehydrogenase: ras (136034874).
- 6-Thioxanthine 5'-monophosphate => 6-Thioguanosine monophosphate. 6-Thioxanthine 5'-monophosphate + ATP + L-Glutamine + H2O <=> 6-Thioguanosine monophosphate + AMP + Diphosphate + L-Glutamate (R08244, EC 6.3.5.2). Catalysed by GMP synthase (glutamine-hydrolysing): bur (136026487), 136043233.
- 6-Thioguanosine monophosphate => 6-Methylthioguanosine monophosphate. 6-Thioguanosine monophosphate + S-Adenosyl-L-methionine <=> 6-Methylthioguanosine monophosphate + S-Adenosyl-L-homocysteine (R08246, EC 2.1.1.67). Catalysed by thiopurine S-methyltransferase: 136039895, 136039898.
- 6-Mercaptopurine ribonucleoside triphosphate => 6-Thioinosine-5'-monophosphate. 6-Mercaptopurine ribonucleoside triphosphate + H2O <=> 6-Thioinosine-5'-monophosphate + Diphosphate (R08243, EC 3.6.1.66). Catalysed by XTP/dITP diphosphohydrolase: 136033731.
- Tioguanine (INN) => 6-Thioguanosine monophosphate. Thioguanine + 5-Phospho-alpha-D-ribose 1-diphosphate <=> 6-Thioguanosine monophosphate + Diphosphate (R08245, EC 2.4.2.8). Catalysed by hypoxanthine phosphoribosyltransferase: 136026390.
- Hepatotoxins => R-S-Glutathione. Hepatotoxins + Glutathione <=> R-S-Glutathione (R11905, EC 2.5.1.18). Catalysed by glutathione S-transferase: 136024933, 136030559, 136032066, 136032916, 136035008, 136036203, 136036209, 136036220, 136036227, 136038664.
- SN-38 => SN38 glucuronide. SN-38 + UDP-glucuronate <=> SN38 glucuronide + UDP (R08259, EC 2.4.1.17). Catalysed by glucuronosyltransferase: 136035340.
- SN38 glucuronide => SN-38. SN38 glucuronide + H2O <=> SN-38 + D-Glucuronate (R08260, EC 3.2.1.31). Catalysed by beta-glucuronidase: 136037070.
